Organism: Koleobacter methoxysyntrophicus NRmbB1, genome GCF_017301615.1 (Clostridia); 9 of 12 orthologous groups of one pathway present.

- ribA, GTP cyclohydrolase II (COG0807; EC 3.5.4.25): H0A61_RS07440 (WP_206709313.1, 406 aa)
- gch3, Archaeal GTP cyclohydrolase III (COG2429; EC 3.5.4.29): H0A61_RS01085 (WP_206708146.1, 450 aa)
- ArfB, 2-amino-5-formylamino-6-ribosylaminopyrimidin-4-one 5'-monophosphate deformylase (COG1402; EC 3.5.1.102): H0A61_RS05025 (WP_206708871.1, 373 aa), H0A61_RS08025 (WP_206706600.1, 152 aa)
- RibD1, Diaminohydroxyphosphoribosylaminopyrimidine deaminase (COG0117; EC 3.5.4.26): H0A61_RS07430 (WP_206709311.1, 366 aa)
- RibD2, 5-amino-6-(5-phosphoribosylamino)uracil reductase (COG1985; EC 1.1.1.193): H0A61_RS07430 (WP_206709311.1, 366 aa)
- RibB, 3,4-dihydroxy-2-butanone 4-phosphate synthase (COG0108; EC 4.1.99.12): H0A61_RS07440 (WP_206709313.1, 406 aa)
- RibE, 6,7-dimethyl-8-ribityllumazine synthase (COG0054; EC 2.5.1.78): H0A61_RS07445 (WP_206709314.1, 153 aa)
- RibC, Riboflavin synthase (COG0307; EC 2.5.1.9): H0A61_RS07435 (WP_206709312.1, 218 aa)
- RibF1, FAD synthase (COG0196; EC 2.7.7.2): H0A61_RS11595 (WP_206707271.1, 312 aa)
Not found in this genome: RibCA (COG1731), RifK (COG1339), RibL (COG0615)

Pathway or system: Riboflavin/FAD biosynthesis.
